KDO(2)-lipid A biosynthesis in Pseudomonas asplenii

Class: Glycolipid biosynthesis. Proteins placed by automatic annotation (unreviewed entries).

Sub-pathway: KDO(2)-lipid A from CMP-3-deoxy-D-manno-octulosonate and lipid IV(A)
Step 3 of 4: Kdo2-lipid IVA acyltransferase (EC 2.3.1.241). Genes: lpxL (PF66_02995, A0A0N0E466), lpxL (SAMN05216598_5843, A0A1H2AHU8)
  an alpha-Kdo-(2->4)-alpha-Kdo-(2->6)-lipid IVA + a fatty acyl-[ACP] = an alpha-Kdo-(2->4)-alpha-Kdo-(2->6)-(acyl)-lipid IVA + holo-[ACP] [RHEA:69396]

Not placed at a step:
Other members. Genes: acpP (PF66_02815, A0A0N1J5Y7), acpP (SAMN05216598_5658, A0A1H6NQW4)
